One subsystem of Gut microbiome atlas model msp_1255, a genome-scale metabolic model of unclassified Faecalibacterium (metagenomic species pangenome msp_1255): 12 reactions.
The model file names no subsystems; reactions are grouped by the subsystem or pathway that their identifiers have in BiGG, VMH, KEGG or MetaCyc, so a group may be only a fragment of its pathway.

1. 2-Phospho-D-glycerate hydro-lyase, EC 4.2.1.11
   2-Phospho-D-glycerate <-> H2O + Phosphoenolpyruvate  (cytosol)

2. ATP:pyruvate O2-phosphotransferase, EC 2.7.1.40
   ADP + Phosphoenolpyruvate -> ATP + Pyruvate  (cytosol)

3. pyruvate:thiamin diphosphate acetaldehydetransferase, EC 1.2.4.1, 2.2.1.6, 4.1.1.1
   Pyruvate + TPP + H+ -> CO2 + 2-Hydroxyethyl-ThPP  (cytosol)

4. D-Glyceraldehyde-3-phosphate ketol-isomerase, EC 5.3.1.1
   Glyceraldehyde3-phosphate <-> Glycerone-phosphate  (cytosol)

5. D-Glyceraldehyde-3-phosphate:NAD+ oxidoreductase(phosphorylating), EC 1.2.1.12, 1.2.1.13, 1.2.1.59
   NAD + Phosphate + Glyceraldehyde3-phosphate <-> NADH + 1,3-Bisphospho-D-glycerate  (cytosol)

6. 2-Phospho-D-glycerate 2,3-phosphomutase, EC 5.4.2.1, 5.4.2.4
   2-Phospho-D-glycerate <-> 3-Phosphoglycerate  (cytosol)

7. alpha-D-Glucose 1-epimerase, EC 5.1.3.3
   D-Glucose <-> beta-D-Glucose  (cytosol)

8. ATP:D-glucose 6-phosphotransferase, EC 2.7.1.1, 2.7.1.2
   ATP + beta-D-Glucose -> ADP + beta-D-Glucose 6-phosphate  (cytosol)

9. acetyl-CoA:enzyme N6-(dihydrolipoyl)lysine S-acetyltransferase, EC 2.3.1.12
   Acetyl-CoA + Dihydrolipoamide <-> CoA + S-Acetyldihydrolipoamide  (cytosol)

10. Arbutin 6-phosphate glucohydrolase, EC 3.2.1.86
   H2O + Arbutin-6P -> Quinol + beta-D-Glucose 6-phosphate  (cytosol)

11. Salicin 6-phosphate glucohydrolase, EC 3.2.1.86
   H2O + Salicin-6P -> beta-D-Glucose 6-phosphate + Saligenin  (cytosol)

12. Protein-N(pai)-phosphohistidine:sugar N(pai)-phosphotransferase, EC 2.7.1.69
   D-Glucose + H+ + Protein N-pros-phosphohistidine -> D-glucose-6-phosphate + Protein histidine  (cytosol)

Subsystem: Glycolysis / Gluconeogenesis